Valine, leucine and isoleucine degradation - Denitrovibrio acetiphilus
KEGG pathway dap00280
Organism: Denitrovibrio acetiphilus (Prokaryotes > Bacteria > Deferribacterota > Denitrovibrio)
Genes are placed on KEGG's reference pathway by orthology. The organism may not use every step.
Class: Metabolism > Amino acid metabolism

Propanoyl-CoA metabolism, propanoyl-CoA => succinyl-CoA (module M00741, partly present):
Step 1: Propanoyl-CoA => (S)-Methylmalonyl-CoA. ATP + Propanoyl-CoA + HCO3- <=> ADP + Orthophosphate + (S)-Methylmalonyl-CoA (R01859, EC 6.4.1.3). Catalysed by propionyl-CoA carboxylase beta subunit: Dacet_1933.
Step 2: (S)-Methylmalonyl-CoA <=> (R)-Methylmalonyl-CoA. (R)-Methylmalonyl-CoA <=> (S)-Methylmalonyl-CoA (R02765, EC 5.1.99.1). Catalysed by methylmalonyl-CoA/ethylmalonyl-CoA epimerase: Dacet_2428.
Step 3: (R)-Methylmalonyl-CoA <=> Succinyl-CoA (R00833, EC 5.4.99.2). Catalysed by methylmalonyl-CoA mutase: Dacet_1930.

Further reactions:
  L-Leucine <=> 4-Methyl-2-oxopentanoate. L-Leucine + 2-Oxoglutarate <=> 4-Methyl-2-oxopentanoate + L-Glutamate (R01090, EC 2.6.1.42). Catalysed by branched-chain amino acid aminotransferase: Dacet_1939.
  Enzyme N6-(dihydrolipoyl)lysine => Enzyme N6-(lipoyl)lysine. Enzyme N6-(dihydrolipoyl)lysine + NAD+ <=> Enzyme N6-(lipoyl)lysine + NADH + H+ (R07618, EC 1.8.1.4). Catalysed by dihydrolipoyl dehydrogenase: Dacet_1440.
  Acetyl-CoA <=> Acetoacetyl-CoA. 2 Acetyl-CoA <=> CoA + Acetoacetyl-CoA (R00238, EC 2.3.1.9). Catalysed by acetyl-CoA C-acetyltransferase: Dacet_2513.
  L-Valine <=> 3-Methyl-2-oxobutanoic acid. L-Valine + 2-Oxoglutarate <=> 3-Methyl-2-oxobutanoic acid + L-Glutamate (R01214, EC 2.6.1.42). Catalysed by branched-chain amino acid aminotransferase: Dacet_1939.
  L-Isoleucine <=> (S)-3-Methyl-2-oxopentanoic acid. L-Isoleucine + 2-Oxoglutarate <=> (S)-3-Methyl-2-oxopentanoic acid + L-Glutamate (R02199, EC 2.6.1.42). Catalysed by branched-chain amino acid aminotransferase: Dacet_1939.
